Organism: Agromyces fucosus. Proteins placed by automatic annotation (unreviewed entries).

Member: molybdopterin molybdotransferase (EC 2.10.1.1). Genes: ESP57_05570 (A0A4Q2JSE1), ESP57_03375 (A0A4Q2JXA5)
  adenylyl-molybdopterin + molybdate = Mo-molybdopterin + AMP + H(+) [RHEA:35047]
Member: GTP 3',8-cyclase (EC 4.1.99.22). Genes: moaA (ESP57_05550, A0A4Q2JS84)
  GTP + AH2 + S-adenosyl-L-methionine = (8S)-3',8-cyclo-7,8-dihydroguanosine 5'-triphosphate + 5'-deoxyadenosine + L-methionine + A + H(+) [RHEA:49576]
Member: cyclic pyranopterin monophosphate synthase (EC 4.6.1.17). Genes: moaC (ESP57_05575, A0A4Q2JVL4)
  (8S)-3',8-cyclo-7,8-dihydroguanosine 5'-triphosphate = cyclic pyranopterin phosphate + diphosphate [RHEA:49580]
Other members. Genes: ESP57_05580 (A0A4Q2JX18)

Pathway: molybdopterin biosynthesis (cofactor biosynthesis) in Agromyces fucosus.
